Organism: Sediminicola luteus. Proteins placed by automatic annotation (unreviewed entries).

Member: thymidylate synthase (EC 2.1.1.45). Genes: thyA (B7P33_13860, A0A2A4G4E2)
  dUMP + (6R)-5,10-methylene-5,6,7,8-tetrahydrofolate = 7,8-dihydrofolate + dTMP [RHEA:12104]

Pathway: dTTP biosynthesis (pyrimidine metabolism) in Sediminicola luteus.
